L-histidine biosynthesis in Bacillus aquiflavi

Class: Amino-acid biosynthesis. Proteins placed by automatic annotation (unreviewed entries).

Sub-pathway: L-histidine from 5-phospho-alpha-D-ribose 1-diphosphate
Step 1 of 9: ATP phosphoribosyltransferase (EC 2.4.2.17). Genes: hisG (G4D64_09965, A0A6B3VU33)
  1-(5-phospho-beta-D-ribosyl)-ATP + diphosphate = 5-phospho-alpha-D-ribose 1-diphosphate + ATP [RHEA:18473]
Step 3 of 9: phosphoribosyl-AMP cyclohydrolase (EC 3.5.4.19); phosphoribosyl-ATP diphosphatase (EC 3.6.1.31). Genes: hisI (G4D64_09990, A0A6B3VZS8)
  1-(5-phospho-beta-D-ribosyl)-5'-AMP + H2O = 1-(5-phospho-beta-D-ribosyl)-5-[(5-phospho-beta-D-ribosylamino)methylideneamino]imidazole-4-carboxamide [RHEA:20049]
  1-(5-phospho-beta-D-ribosyl)-ATP + H2O = 1-(5-phospho-beta-D-ribosyl)-5'-AMP + diphosphate + H(+) [RHEA:22828]
Step 4 of 9: 1-(5-phosphoribosyl)-5-[(5-phosphoribosylamino)methylideneamino]imidazole-4-carboxamide isomerase (EC 5.3.1.16). Genes: hisA (G4D64_09980, A0A6B3W1H3)
  1-(5-phospho-beta-D-ribosyl)-5-[(5-phospho-beta-D-ribosylamino)methylideneamino]imidazole-4-carboxamide = 5-[(5-phospho-1-deoxy-D-ribulos-1-ylimino)methylamino]-1-(5-phospho-beta-D-ribosyl)imidazole-4-carboxamide [RHEA:15469]
Step 5 of 9: imidazole glycerol-phosphate synthase (EC 4.3.2.10). Genes: hisF (G4D64_09985, A0A6B3W2S9)
  5-[(5-phospho-1-deoxy-D-ribulos-1-ylimino)methylamino]-1-(5-phospho-beta-D-ribosyl)imidazole-4-carboxamide + L-glutamine = D-erythro-1-(imidazol-4-yl)glycerol 3-phosphate + 5-amino-1-(5-phospho-beta-D-ribosyl)imidazole-4-carboxamide + L-glutamate + H(+) [RHEA:24793]
Step 6 of 9: imidazoleglycerol-phosphate dehydratase (EC 4.2.1.19). Genes: hisB (G4D64_09975, A0A6B3VY03)
  D-erythro-1-(imidazol-4-yl)glycerol 3-phosphate = 3-(imidazol-4-yl)-2-oxopropyl phosphate + H2O [RHEA:11040]
Step 7 of 9: histidinol-phosphate transaminase (EC 2.6.1.9). Genes: hisC (G4D64_02745, A0A6B3VR60), hisC (G4D64_13290, A0A6B3W4R6)
  L-histidinol phosphate + 2-oxoglutarate = 3-(imidazol-4-yl)-2-oxopropyl phosphate + L-glutamate [RHEA:23744]
Step 8 of 9: histidinol-phosphatase (EC 3.1.3.15). Genes: hisJ (G4D64_10650, A0A6B3W048)
  L-histidinol phosphate + H2O = L-histidinol + phosphate [RHEA:14465]
Step 9 of 9: histidinol dehydrogenase (EC 1.1.1.23). Genes: hisD (G4D64_09970, A0A6B3W1P4)
  L-histidinol + 2 NAD(+) + H2O = L-histidine + 2 NADH + 3 H(+) [RHEA:20641]

Not placed at a step:
Other members. Genes: hisZ (G4D64_09960, A0A6B3VUX7)
